UMP biosynthesis via de novo pathway in Haloferax massiliensis

Class: Pyrimidine metabolism. Proteins placed by automatic annotation (unreviewed entries).

Sub-pathway: (S)-dihydroorotate from bicarbonate
Step 1 of 3: carbamoyl-phosphate synthase (glutamine-hydrolyzing) (EC 6.3.5.5); glutaminase (EC 3.5.1.2). Genes: carA (BN996_03645, A0A0D6JW85)
  hydrogencarbonate + L-glutamine + 2 ATP + H2O = carbamoyl phosphate + L-glutamate + 2 ADP + phosphate + 2 H(+) [RHEA:18633]
  L-glutamine + H2O = L-glutamate + NH4(+) [RHEA:15889]
Step 1 of 3: carbamoyl-phosphate synthase (glutamine-hydrolyzing) (EC 6.3.5.5); carbamoyl-phosphate synthase (ammonia) (EC 6.3.4.16). Genes: carB (BN996_03799, A0A0D6JWM9)
  hydrogencarbonate + L-glutamine + 2 ATP + H2O = carbamoyl phosphate + L-glutamate + 2 ADP + phosphate + 2 H(+) [RHEA:18633]
  hydrogencarbonate + NH4(+) + 2 ATP = carbamoyl phosphate + 2 ADP + phosphate + 2 H(+) [RHEA:18029]
Step 2 of 3: aspartate carbamoyltransferase (EC 2.1.3.2). Genes: pyrB (BN996_01519, A0A0D6JQY5)
  carbamoyl phosphate + L-aspartate = N-carbamoyl-L-aspartate + phosphate + H(+) [RHEA:20013]

Sub-pathway: orotate from (S)-dihydroorotate (quinone route)
Step 1 of 1: dihydroorotate dehydrogenase (quinone) (EC 1.3.5.2). Genes: pyrD (BN996_00547, A0A0D6JMH3)
  (S)-dihydroorotate + a quinone = orotate + a quinol [RHEA:30187]

Sub-pathway: UMP from orotate
Step 1 of 2: orotate phosphoribosyltransferase (EC 2.4.2.10). Genes: pyrE_2 (BN996_02671, A0A0D6JUC1)
  orotidine 5'-phosphate + diphosphate = orotate + 5-phospho-alpha-D-ribose 1-diphosphate [RHEA:10380]
Step 2 of 2: orotidine-5'-phosphate decarboxylase (EC 4.1.1.23). Genes: pyrF (BN996_03865, A0A0D6JWY1)
  orotidine 5'-phosphate + H(+) = UMP + CO2 [RHEA:11596]
